Peptidoglycan recycling in Alloalcanivorax dieselolei B5

Class: Cell wall biogenesis. Proteins placed by automatic annotation (unreviewed entries).

Member: anhydro-N-acetylmuramic acid kinase (EC 2.7.1.170). Genes: anmK (B5T_03819, K0CKF9)
  1,6-anhydro-N-acetyl-beta-muramate + ATP + H2O = N-acetyl-D-muramate 6-phosphate + ADP + H(+) [RHEA:24952]
Member: UDP-N-acetylmuramate L-alanyl-gamma-D-glutamyl-meso-2,6-diaminoheptanedioate ligase (EC 6.3.2.45). Genes: mlp (B5T_01059, K0C9S7)
  UDP-N-acetyl-alpha-D-muramate + L-alanyl-gamma-D-glutamyl-meso-2,6-diaminopimelate + ATP = UDP-N-acetyl-alpha-D-muramoyl-L-alanyl-gamma-D-glutamyl-meso-2,6-diaminopimelate + ADP + phosphate + H(+) [RHEA:29563]
Other members. Genes: nagZ (B5T_01825, K0CC65)
